Non-phosphorylated Entner-Doudoroff pathway in Phenylobacterium zucineum HLK1

Genome GCF_000017265.1 (Alphaproteobacteria); 7 of 11 orthologous groups present.

- Gdh, Glucose 1-dehydrogenase (COG1063; EC 1.1.1.47): PHZ_RS05805 (WP_012521618.1, 391 aa), PHZ_RS08575 (WP_012522110.1, 357 aa), PHZ_RS14775 (WP_041373581.1, 327 aa), PHZ_RS20305 (WP_012520379.1, 345 aa)
- Gld, Glucose 1-dehydrogenase (COG2303; EC 1.1.5.9): PHZ_RS06100 (WP_012521670.1, 550 aa), PHZ_RS11830 (WP_012522706.1, 575 aa), PHZ_RS11870 (WP_041373465.1, 566 aa)
- Gnl, Gluconolactonase (COG3386; EC 3.1.1.17): PHZ_RS04440 (WP_012521377.1, 303 aa), PHZ_RS11390 (WP_269079158.1, 278 aa), PHZ_RS13685 (WP_012523014.1, 292 aa), PHZ_RS15790 (WP_012523394.1, 311 aa), PHZ_RS20145 (WP_012520349.1, 295 aa)
- Gad, Gluconate dehydratase (COG4948; EC 4.2.1.39): PHZ_RS11055 (WP_012522567.1, 336 aa), PHZ_RS13725 (WP_012523023.1, 403 aa), PHZ_RS16680 (WP_012523555.1, 325 aa)
- CutA, Glyceraldehyde dehydrogenase large chain (COG1529; EC 1.2.99.8): PHZ_RS04025 (WP_012521302.1, 754 aa), PHZ_RS16905 (WP_012523598.1, 739 aa)
- CutB, Glyceraldehyde dehydrogenase medium chain (COG1319; EC 1.2.99.8): PHZ_RS04020 (WP_012521301.1, 316 aa)
- CutC, Glyceraldehyde dehydrogenase small chain (COG2080; EC 1.2.99.8): PHZ_RS04015 (WP_012521300.1, 165 aa), PHZ_RS16910 (WP_012523599.1, 155 aa)
Not found in this genome: GntK (COG3265), GntF (COG1070), GckA (COG2379), GarK (COG1929)
